# Cobalamin transport and metabolism - Paracoccus sanguinis
KEGG pathway psan04980
Organism: Paracoccus sanguinis (Prokaryotes > Bacteria > Alphaproteobacteria > Paracoccus)
The steps and any description are KEGG's general ones. This genome's genes are matched to them by orthology.
Class: Organismal Systems > Digestive system

Interactions and regulation (reference wiring, genes placed by orthology)
- HGN31_09250 [MMAB] activates Cob(II)alamin by binding.
- Cobamide coenzyme activates scpA.
- Cobamide coenzyme binds meaB.
- meaB binds scpA.

Genes
- HGN31_09250: cob(I)yrinic acid a,c-diamide adenosyltransferase [K00798; EC 2.5.1.17]
- meaB (HGN31_11210): methylmalonyl Co-A mutase-associated GTPase MeaB [K07588; EC 3.6.5.-]
- scpA (HGN31_14930): methylmalonyl-CoA mutase [K01847; EC 5.4.99.2]
- metH (HGN31_02220): methionine synthase [K00548; EC 2.1.1.13]
